# Multi-process regulation > UPR (Unfolded Protein Response) signalling > IRE1-bZIP60 pathway > transcription factor (bZIP60)

Organism: Allium sativum
Source: MapMan bin assignment (PLAZA 5.0)

Genes assigned to this bin (1):
- Asa5G04040

Identifier: 27.11.1.2
Parent bin: Multi-process regulation > UPR (Unfolded Protein Response) signalling > IRE1-bZIP60 pathway
